Purine biosynthesis in Litorivicinus lipolyticus IMCC 1097

Genome GCF_009650135.1 (Gammaproteobacteria); 16 of 20 orthologous groups present.

- PurF, Glutamine phosphoribosylpyrophosphate amidotransferase (COG0034; EC 2.4.2.14): GH975_RS03830 (WP_153713249.1, 505 aa)
  5-phospho-beta-D-ribosylamine + L-glutamate + diphosphate = 5-phospho-alpha-D-ribose 1-diphosphate + L-glutamine + H2O
- PurD, Phosphoribosylamine-glycine ligase (COG0151; EC 6.3.4.13): GH975_RS10985 (WP_153714562.1, 424 aa)
  5-phospho-beta-D-ribosylamine + glycine + ATP = N(1)-(5-phospho-beta-D-ribosyl)glycinamide + ADP + phosphate + H(+)
- PurN, Folate-dependent phosphoribosylglycinamide formyltransferase (COG0299; EC 2.1.2.2): GH975_RS09025 (WP_153714206.1, 206 aa)
  N(1)-(5-phospho-beta-D-ribosyl)glycinamide + (6R)-10-formyltetrahydrofolate = N(2)-formyl-N(1)-(5-phospho-beta-D-ribosyl)glycinamide + (6S)-5,6,7,8-tetrahydrofolate + H(+)
- PurU, Formyltetrahydrofolate hydrolase (COG0788; EC 3.5.1.10): GH975_RS07500 (WP_153713928.1, 288 aa), GH975_RS08305 (WP_153714076.1, 296 aa)
  (6R)-10-formyltetrahydrofolate + H2O = (6S)-5,6,7,8-tetrahydrofolate + formate + H(+)
- PurL1, Phosphoribosylformylglycinamidine (FGAM) synthase, synthetase domain (COG0046; EC 6.3.5.3): GH975_RS03995 (WP_170272530.1, 1252 aa)
  N(2)-formyl-N(1)-(5-phospho-beta-D-ribosyl)glycinamide + L-glutamine + ATP + H2O = 2-formamido-N(1)-(5-O-phospho-beta-D-ribosyl)acetamidine + L-glutamate + ADP + phosphate + H(+)
- PurL2, Phosphoribosylformylglycinamidine (FGAM) synthase, glutamine amidotransferase domain (COG0047; EC 6.3.5.3): GH975_RS03995 (WP_170272530.1, 1252 aa)
  N(2)-formyl-N(1)-(5-phospho-beta-D-ribosyl)glycinamide + L-glutamine + ATP + H2O = 2-formamido-N(1)-(5-O-phospho-beta-D-ribosyl)acetamidine + L-glutamate + ADP + phosphate + H(+)
- PurM, Phosphoribosylaminoimidazole (AIR) synthetase (COG0150; EC 6.3.3.1): GH975_RS09020 (WP_153714205.1, 341 aa)
  2-formamido-N(1)-(5-O-phospho-beta-D-ribosyl)acetamidine + ATP = 5-amino-1-(5-phospho-beta-D-ribosyl)imidazole + ADP + phosphate + H(+)
- PurK, Phosphoribosylaminoimidazole carboxylase (NCAIR synthetase) (COG0026; EC 6.3.4.18): GH975_RS00760 (WP_153712669.1, 378 aa)
  5-amino-1-(5-phospho-beta-D-ribosyl)imidazole + hydrogencarbonate + ATP = 5-carboxyamino-1-(5-phospho-D-ribosyl)imidazole + ADP + phosphate + 2 H(+)
- PurE, Phosphoribosylcarboxyaminoimidazole (NCAIR) mutase (COG0041; EC 5.4.99.18): GH975_RS00765 (WP_153712670.1, 167 aa)
  5-carboxyamino-1-(5-phospho-D-ribosyl)imidazole + H(+) = 5-amino-1-(5-phospho-D-ribosyl)imidazole-4-carboxylate
- PurC, Phosphoribosylaminoimidazole-succinocarboxamide (SAICAR) synthase (COG0152; EC 6.3.2.6): GH975_RS05245 (WP_153713519.1, 237 aa)
  5-amino-1-(5-phospho-D-ribosyl)imidazole-4-carboxylate + L-aspartate + ATP = (2S)-2-[5-amino-1-(5-phospho-beta-D-ribosyl)imidazole-4-carboxamido]succinate + ADP + phosphate + 2 H(+)
- PurB, Adenylosuccinate lyase (COG0015; EC 4.3.2.2): GH975_RS04515 (WP_153713382.1, 455 aa)
  (1) N(6)-(1,2-dicarboxyethyl)-AMP = fumarate + AMP. (2) (2S)-2-[5-amino-1-(5-phospho-beta-D-ribosyl)imidazole-4-carboxamido]succinate = 5-amino-1-(5-phospho-beta-D-ribosyl)imidazole-4-carboxamide + fumarate
- PurH, Phosphoribosylaminoimidazolecarboxamide formyltransferase (AICAR transformylase) (COG0138; EC 2.1.2.3): GH975_RS10980 (WP_211365811.1, 516 aa)
  (6R)-10-formyltetrahydrofolate + 5-amino-1-(5-phospho-beta-D-ribosyl)imidazole-4-carboxamide = 5-formamido-1-(5-phospho-D-ribosyl)imidazole-4-carboxamide + (6S)-5,6,7,8-tetrahydrofolate
- PurA, Adenylosuccinate synthase (COG0104; EC 6.3.4.4): GH975_RS01875 (WP_153712882.1, 431 aa)
  IMP + L-aspartate + GTP = N(6)-(1,2-dicarboxyethyl)-AMP + GDP + phosphate + 2 H(+)
- GuaB, IMP dehydrogenase/GMP reductase (COG0516; EC 1.1.1.205): GH975_RS03940 (WP_153713270.1, 487 aa)
  IMP + NAD(+) + H2O = XMP + NADH + H(+)
- GuaA1, GMP synthase, glutamine amidotransferase domain (COG0518; EC 6.3.5.2): GH975_RS03945 (WP_153713271.1, 516 aa), GH975_RS10220 (WP_153714425.1, 225 aa)
  XMP + L-glutamine + ATP + H2O = GMP + L-glutamate + AMP + diphosphate + 2 H(+)
- GuaA2, GMP synthase, PP-ATPase domain/subunit (COG0519; EC 6.3.5.2): GH975_RS03945 (WP_153713271.1, 516 aa)
  XMP + L-glutamine + ATP + H2O = GMP + L-glutamate + AMP + diphosphate + 2 H(+)
Not found in this genome: PurT (COG0027), PurS (COG1828), PurP (COG1759), PurO (COG3363)
